Cell cycle organisation > cell cycle control > regulation > MuvB/DREAM regulatory complexes > component LIN52-like
Citrus clementina, MapMan bin assignment (PLAZA 5.0)

Identifier: 13.1.2.1.2
Parent bin: Cell cycle organisation > cell cycle control > regulation > MuvB/DREAM regulatory complexes

Genes assigned to this bin (1):
- LOC18035079 (uncharacterized LOC18035079)
